CDP-diacylglycerol biosynthesis in Kluyvera genomosp. 3

Class: Phospholipid metabolism. Proteins placed by automatic annotation (unreviewed entries).

Sub-pathway: CDP-diacylglycerol from sn-glycerol 3-phosphate
Step 1 of 3: glycerol-3-phosphate 1-O-acyltransferase (EC 2.3.1.15). Genes: plsB (GY169_21970, A0A6G9RRG7)
  sn-glycerol 3-phosphate + an acyl-CoA = a 1-acyl-sn-glycero-3-phosphate + CoA [RHEA:15325]
Step 2 of 3: 1-acylglycerol-3-phosphate O-acyltransferase (EC 2.3.1.51). Genes: GY169_03750 (A0A248KGL6)
  a 1-acyl-sn-glycero-3-phosphate + an acyl-CoA = a 1,2-diacyl-sn-glycero-3-phosphate + CoA [RHEA:19709]
Step 3 of 3: phosphatidate cytidylyltransferase (EC 2.7.7.41). Genes: cdsA (GY169_19115, A0A248KJQ5)
  a 1,2-diacyl-sn-glycero-3-phosphate + CTP + H(+) = a CDP-1,2-diacyl-sn-glycerol + diphosphate [RHEA:16229]
